Organism: Sulfuriferula nivalis. Proteins placed by automatic annotation (unreviewed entries).

Sub-pathway: L-threonine from L-aspartate
Step 1 of 5: aspartate kinase (EC 2.7.2.4). Genes: lysC (SFSGTM_13290, A0A809RP72)
  L-aspartate + ATP = 4-phospho-L-aspartate + ADP [RHEA:23776]
Step 2 of 5: aspartate-semialdehyde dehydrogenase (EC 1.2.1.11). Genes: asd (SFSGTM_25040, A0A809RJN2)
  L-aspartate 4-semialdehyde + phosphate + NADP(+) = 4-phospho-L-aspartate + NADPH + H(+) [RHEA:24284]
Step 4 of 5: homoserine kinase (EC 2.7.1.39). Genes: thrB (SFSGTM_24680, A0A809SIE8)
  L-homoserine + ATP = O-phospho-L-homoserine + ADP + H(+) [RHEA:13985]

Not placed at a step:
Other members. Genes: hom (SFSGTM_23870, A0A809RIE1)

Pathway: L-threonine biosynthesis (amino-acid biosynthesis) in Sulfuriferula nivalis.
